Glucan Metabolism in Cellulomonas gilvus ATCC 13127
Subsystem of EMBL GEMs Cellulomonas gilvus ATCC 13127, a genome-scale metabolic model of Cellulomonas gilvus ATCC 13127. It holds 5 reactions and 3 genes.
The model file names no subsystems; reactions are grouped by the subsystem or pathway that their identifiers have in BiGG, VMH, KEGG or MetaCyc, so a group may be only a fragment of its pathway.

1. Glucan hydrolysis by beta-1,4- and beta-1,3 glucosidase (GLS)
   3 H2O + Beta-1,3/1,4-glucan (Barley, n=4, Glc beta1->3,4 Glc) -> 4 D-Glucose  (cytosol)
   Genes: WP_013883703.1 or WP_013884413.1

2. Glucan hydrolysis by beta-1,4- and beta-1,3 glucosidase (GLS2)
   5 H2O + Beta-1,3/1,4-glucan (Barley, n=6, Glc beta1->3,4 Glc) -> 6 D-Glucose  (cytosol)
   Genes: WP_013883703.1 or WP_013884413.1

3. Glucan hydrolysis by beta-1,4- and beta-1,3 glucosidase (GLS2e)
   249 H2O + Beta-1,3/1,4-glucan (Barley, n=1500, Glc beta1->3,4 Glc) -> 250 Beta-1,3/1,4-glucan (Barley, n=6, Glc beta1->3,4 Glc)  (extracellular space)
   Genes: WP_013885142.1

4. Glucan hydrolysis by beta-1,4- and beta-1,3 glucosidase (GLS3e)
   309 H2O + Beta-1,3/1,4-glucan (Barley, n=1500, Glc beta1->3,4 Glc) -> 180 Beta-1,3/1,4-glucan (Barley, n=4, Glc beta1->3,4 Glc) + 130 Beta-1,3/1,4-glucan (Barley, n=6, Glc beta1->3,4 Glc)  (extracellular space)
   Genes: WP_013885142.1

5. Glucan hydrolysis by beta-1,4- and beta-1,3 glucosidase (GLSe)
   374 H2O + Beta-1,3/1,4-glucan (Barley, n=1500, Glc beta1->3,4 Glc) -> 375 Beta-1,3/1,4-glucan (Barley, n=4, Glc beta1->3,4 Glc)  (extracellular space)
   Genes: WP_013885142.1